A KEGG organism pathway
Organism: Chromobacterium phragmitis IIBBL 274-1 (Prokaryotes > Bacteria > Betaproteobacteria > Chromobacterium)
Derived from the reference map by orthology, which does not show that the pathway is active here.

Reactions:
* UDP-glucose <=> UDP-glucuronate. UDP-glucose + H2O + 2 NAD+ <=> UDP-glucuronate + 2 NADH + 2 H+ (R00286, EC 1.1.1.22). Catalysed by UDPglucose 6-dehydrogenase: DK843_05025, DK843_12100.
* D-Glucose 1-phosphate => UDP-glucose. UTP + D-Glucose 1-phosphate <=> Diphosphate + UDP-glucose (R00289, EC 2.7.7.9). Catalysed by UTP--glucose-1-phosphate uridylyltransferase: galU (DK843_10025), galU (DK843_12110).
* 2,5-Dioxopentanoate => 2-Oxoglutarate. 2,5-Dioxopentanoate + NADP+ + H2O <=> 2-Oxoglutarate + NADPH + H+ (R00264, EC 1.2.1.26). Catalysed by 2,5-dioxopentanoate dehydrogenase: DK843_22070.
* D-Ribulose 5-phosphate <=> D-Xylulose 5-phosphate (R01529, EC 5.1.3.1). Catalysed by ribulose-phosphate 3-epimerase: DK843_00890.

Name of this pathway: Pentose and glucuronate interconversions - Chromobacterium phragmitis IIBBL 274-1
KEGG pathway chrb00040
Class: Metabolism > Carbohydrate metabolism
